Organism: Novosphingobium subterraneum. Proteins placed by automatic annotation (unreviewed entries).

Member: glucose-6-phosphate isomerase (EC 5.3.1.9). Genes: pgi (NJ75_00985, A0A0B9AG49)
  alpha-D-glucose 6-phosphate = beta-D-fructose 6-phosphate [RHEA:11816]
Member: triose-phosphate isomerase (EC 5.3.1.1). Genes: tpiA (NJ75_01119, A0A0B8ZQH6)
  D-glyceraldehyde 3-phosphate = dihydroxyacetone phosphate [RHEA:18585]
Member: phosphoenolpyruvate carboxykinase (ATP) (EC 4.1.1.49). Genes: pckA (NJ75_00735, A0A0B8ZQC6)
  oxaloacetate + ATP = phosphoenolpyruvate + ADP + CO2 [RHEA:18617]
Member: pyruvate carboxylase (EC 6.4.1.1). Genes: NJ75_03649 (A0A0B9A3B2)
  hydrogencarbonate + pyruvate + ATP = oxaloacetate + ADP + phosphate + H(+) [RHEA:20844]

Pathway: gluconeogenesis (carbohydrate biosynthesis) in Novosphingobium subterraneum.
